# Pentose phosphate pathway - Bosea sp. PAMC 26642
KEGG pathway bop00030
Organism: Bosea sp. PAMC 26642 (Prokaryotes > Bacteria > Alphaproteobacteria > Allobosea)
Derived from the reference map by orthology, which does not show that the pathway is active here.
Class: Metabolism > Carbohydrate metabolism

The pentose phosphate pathway is a process of glucose turnover that produces NADPH as reducing equivalents and pentoses as essential parts of nucleotides. There are two different phases in the pathway. One is irreversible oxidative phase in which glucose-6P is converted to ribulose-5P by oxidative decarboxylation, and NADPH is generated. The other is reversible non-oxidative phase in which phosphorylated sugars are interconverted to generate xylulose-5P, ribulose-5P, and ribose-5P. Phosphoribosyl pyrophosphate (PRPP) formed from ribose-5P is an activated compound used in the biosynthesis of histidine and purine/pyrimidine nucleotides. This pathway map also shows the Entner-Doudoroff pathway where 6-P-gluconate is dehydrated and then cleaved into pyruvate and glyceraldehyde-3P.

## Pentose phosphate pathway, non-oxidative phase, fructose-6P => ribose-5P (module M00007, complete in this genome)
Step 1: D-Fructose 6-phosphate + D-Glyceraldehyde 3-phosphate <=> D-Erythrose 4-phosphate + D-Xylulose 5-phosphate (R01067, EC 2.2.1.1). Catalysed by transketolase: AXW83_13880.
Step 2: D-Erythrose 4-phosphate + D-Fructose 6-phosphate <=> Sedoheptulose 7-phosphate + D-Glyceraldehyde 3-phosphate. Sedoheptulose 7-phosphate + D-Glyceraldehyde 3-phosphate <=> D-Erythrose 4-phosphate + D-Fructose 6-phosphate (R08575, EC 2.2.1.2). Catalysed by transaldolase: AXW83_25140.
Step 3: Sedoheptulose 7-phosphate + D-Glyceraldehyde 3-phosphate <=> D-Ribose 5-phosphate + D-Xylulose 5-phosphate (R01641, EC 2.2.1.1). Catalysed by transketolase: AXW83_13880.
Step 4: D-Xylulose 5-phosphate <=> D-Ribulose 5-phosphate. D-Ribulose 5-phosphate <=> D-Xylulose 5-phosphate (R01529, EC 5.1.3.1). Catalysed by ribulose-phosphate 3-epimerase: AXW83_09480.
Step 5: D-Ribulose 5-phosphate <=> D-Ribose 5-phosphate. D-Ribose 5-phosphate <=> D-Ribulose 5-phosphate (R01056, EC 5.3.1.6). Catalysed by ribose 5-phosphate isomerase A: AXW83_02485; ribose 5-phosphate isomerase B: AXW83_13055.

## Entner-Doudoroff pathway, glucose-6P => glyceraldehyde-3P + pyruvate (module M00008, complete in this genome)
Step 1: beta-D-Glucose 6-phosphate => D-Glucono-1,5-lactone 6-phosphate. beta-D-Glucose 6-phosphate + NADP+ <=> D-Glucono-1,5-lactone 6-phosphate + NADPH + H+ (R02736, EC 1.1.1.363, 1.1.1.49). Catalysed by glucose-6-phosphate 1-dehydrogenase: AXW83_26110.
Step 2: D-Glucono-1,5-lactone 6-phosphate => 6-Phospho-D-gluconate. D-Glucono-1,5-lactone 6-phosphate + H2O <=> 6-Phospho-D-gluconate (R02035, EC 3.1.1.31). Catalysed by 6-phosphogluconolactonase: AXW83_26115; 6-phosphogluconolactonase: AXW83_03325.
Step 3: 6-Phospho-D-gluconate => 2-Dehydro-3-deoxy-6-phospho-D-gluconate. 6-Phospho-D-gluconate <=> 2-Dehydro-3-deoxy-6-phospho-D-gluconate + H2O (R02036, EC 4.2.1.12). Catalysed by phosphogluconate dehydratase: AXW83_06740.
Step 4: 2-Dehydro-3-deoxy-6-phospho-D-gluconate <=> D-Glyceraldehyde 3-phosphate + Pyruvate (R05605, EC 4.1.2.14). Catalysed by 2-dehydro-3-deoxyphosphogluconate aldolase / (4S)-4-hydroxy-2-oxoglutarate aldolase: AXW83_26120.

## Pentose phosphate pathway (Pentose phosphate cycle) (module M00004, partly present)
Step 1: beta-D-Glucose 6-phosphate => D-Glucono-1,5-lactone 6-phosphate. Reaction R02736 (AXW83_26110), as in step 1 of module M00008. Alternatively: beta-D-Glucose 6-phosphate + NAD+ <=> D-Glucono-1,5-lactone 6-phosphate + NADH + H+ (R10907, EC 1.1.1.363). Catalysed by glucose-6-phosphate 1-dehydrogenase: AXW83_26110.
Step 2: D-Glucono-1,5-lactone 6-phosphate => 6-Phospho-D-gluconate. Reaction R02035 (AXW83_26115, AXW83_03325), as in step 2 of module M00008.
Step 3: 6-Phospho-D-gluconate => D-Ribulose 5-phosphate. Reaction R01528 or R10221. No gene is listed for this step.
Step 4: D-Ribulose 5-phosphate <=> D-Xylulose 5-phosphate. Reaction R01529 (AXW83_09480), as in step 4 of module M00007.
Step 5: From the product of step 3: D-Ribulose 5-phosphate <=> D-Ribose 5-phosphate. Reaction R01056 (AXW83_02485, AXW83_13055), as in step 5 of module M00007.
Step 6: D-Ribose 5-phosphate + D-Xylulose 5-phosphate <=> Sedoheptulose 7-phosphate + D-Glyceraldehyde 3-phosphate. Reaction R01641 (AXW83_13880), as in step 3 of module M00007.
Step 7: Sedoheptulose 7-phosphate + D-Glyceraldehyde 3-phosphate <=> D-Erythrose 4-phosphate + D-Fructose 6-phosphate. Reaction R08575 (AXW83_25140), as in step 2 of module M00007.
Step 8: D-Erythrose 4-phosphate + D-Xylulose 5-phosphate <=> D-Fructose 6-phosphate + D-Glyceraldehyde 3-phosphate. Reaction R01067 (AXW83_13880), as in step 1 of module M00007.
Step 9: D-Fructose 6-phosphate <=> alpha-D-Glucose 6-phosphate. alpha-D-Glucose 6-phosphate <=> D-Fructose 6-phosphate (R13199, EC 5.3.1.9). Catalysed by glucose-6-phosphate isomerase: AXW83_00145.
Step 10: alpha-D-Glucose 6-phosphate <=> beta-D-Glucose 6-phosphate (R02739, EC 5.3.1.9). Catalysed by glucose-6-phosphate isomerase: AXW83_00145.

## Further reactions
- D-Fructose 1,6-bisphosphate <=> D-Glyceraldehyde 3-phosphate. D-Fructose 1,6-bisphosphate <=> Glycerone phosphate + D-Glyceraldehyde 3-phosphate (R01068, EC 4.1.2.13). Catalysed by fructose-bisphosphate aldolase, class II: AXW83_13905, AXW83_23765.
- D-Ribose 5-phosphate <=> 5-Phospho-alpha-D-ribose 1-diphosphate. ATP + D-Ribose 5-phosphate <=> AMP + 5-Phospho-alpha-D-ribose 1-diphosphate (R01049, EC 2.7.6.1). Catalysed by ribose-phosphate pyrophosphokinase: AXW83_11580.
- 2-Dehydro-3-deoxy-D-gluconate => 2-Dehydro-3-deoxy-6-phospho-D-gluconate. ATP + 2-Dehydro-3-deoxy-D-gluconate <=> ADP + 2-Dehydro-3-deoxy-6-phospho-D-gluconate (R01541, EC 2.7.1.45). Catalysed by 2-dehydro-3-deoxygluconokinase: AXW83_11855.
- D-Xylulose 5-phosphate => D-Glyceraldehyde 3-phosphate. D-Xylulose 5-phosphate + Orthophosphate <=> Acetyl phosphate + D-Glyceraldehyde 3-phosphate + H2O (R01621, EC 4.1.2.9). Catalysed by xylulose-5-phosphate/fructose-6-phosphate phosphoketolase: AXW83_21180.
- D-Fructose 1,6-bisphosphate => D-Fructose 6-phosphate. D-Fructose 1,6-bisphosphate + H2O <=> D-Fructose 6-phosphate + Orthophosphate (R00762, EC 3.1.3.11). Catalysed by fructose-1,6-bisphosphatase II / sedoheptulose-1,7-bisphosphatase: glpX (AXW83_04025).
- alpha-D-Glucose 6-phosphate <=> beta-D-Fructose 6-phosphate (R02740, EC 5.3.1.9). Catalysed by glucose-6-phosphate isomerase: AXW83_00145.
- D-Gluconic acid => 6-Phospho-D-gluconate. ATP + D-Gluconic acid <=> ADP + 6-Phospho-D-gluconate (R01737, EC 2.7.1.12). Catalysed by gluconokinase: AXW83_06065.
- D-Glycerate => 2-Phospho-D-glycerate. D-Glycerate + ATP <=> 2-Phospho-D-glycerate + ADP (R08572, EC 2.7.1.165). Catalysed by glycerate 2-kinase: AXW83_16790.
- D-Glucono-1,5-lactone => D-Gluconic acid. D-Glucono-1,5-lactone + H2O <=> D-Gluconic acid (R01519, EC 3.1.1.17). Catalysed by gluconolactonase: AXW83_02255, AXW83_04750, AXW83_12470, AXW83_12575.
- D-Ribose <=> D-Ribose 5-phosphate. ATP + D-Ribose <=> ADP + D-Ribose 5-phosphate (R01051, EC 2.7.1.15). Catalysed by ribokinase: AXW83_20305.
- alpha-D-Ribose 1-phosphate <=> D-Ribose 5-phosphate (R01057, EC 5.4.2.2, 5.4.2.7). Catalysed by phosphoglucomutase: AXW83_20905; phosphopentomutase: AXW83_25900; phosphomannomutase / phosphoglucomutase: AXW83_20310.
- beta-D-Glucose <=> D-Glucono-1,5-lactone. beta-D-Glucose + NAD+ <=> D-Glucono-1,5-lactone + NADH + H+ (R01520, EC 1.1.1.47). Catalysed by glucose 1-dehydrogenase: AXW83_15600.
- beta-D-Glucose <=> D-Glucono-1,5-lactone. beta-D-Glucose + NADP+ <=> D-Glucono-1,5-lactone + NADPH + H+ (R01521, EC 1.1.1.47). Catalysed by glucose 1-dehydrogenase: AXW83_15600.
- 2-Deoxy-D-ribose 1-phosphate <=> 2-Deoxy-D-ribose 5-phosphate (R02749, EC 5.4.2.7). Catalysed by phosphopentomutase: AXW83_25900.
- Deoxyribose <=> 2-Deoxy-D-ribose 5-phosphate. 2-Deoxy-D-ribose 5-phosphate + ADP <=> Deoxyribose + ATP (R02750, EC 2.7.1.15). Catalysed by ribokinase: AXW83_20305.
- D-Ribose 1,5-bisphosphate => 5-Phospho-alpha-D-ribose 1-diphosphate. D-Ribose 1,5-bisphosphate + ATP <=> 5-Phospho-alpha-D-ribose 1-diphosphate + ADP (R06836, EC 2.7.4.23). Catalysed by ribose 1,5-bisphosphokinase: AXW83_14495.

## Compounds on the reference map, across all species
Pyruvate; D-Glucose; D-Fructose 6-phosphate; D-Ribose 5-phosphate; D-Glyceraldehyde 3-phosphate; 5-Phospho-alpha-D-ribose 1-diphosphate; D-Ribose; 3-Phospho-D-glycerate; D-Glucono-1,5-lactone; D-Ribulose 5-phosphate; 2-Dehydro-3-deoxy-D-gluconate; beta-D-Glucose; D-Xylulose 5-phosphate; D-Gluconic acid; D-Glycerate; D-Erythrose 4-phosphate; 6-Phospho-D-gluconate; D-Fructose 1,6-bisphosphate; D-Glyceraldehyde; alpha-D-Ribose 1-phosphate; 2-Phospho-D-glycerate; alpha-D-Glucose 6-phosphate; 2-Deoxy-D-ribose 1-phosphate; 2-Deoxy-D-ribose 5-phosphate; D-Ribose 1,5-bisphosphate; beta-D-Glucose 6-phosphate; D-Ribulose 1,5-bisphosphate; 6-Phospho-2-dehydro-D-gluconate; D-Glucono-1,5-lactone 6-phosphate; Deoxyribose; Sedoheptulose; 2-Amino-2-deoxy-D-gluconate; 2-Dehydro-3-deoxy-6-phospho-D-gluconate; Sedoheptulose 7-phosphate; D-arabino-Hex-3-ulose 6-phosphate; 2-Keto-D-gluconic acid; D-Glucosaminate-6-phosphate

## Modules complete in this genome
- Glucuronate degradation, glucuronate => pyruvate + glyceraldehyde-3P (M00061)
- PRPP biosynthesis, ribose-5P => PRPP (M00005)
- Pentose phosphate pathway, non-oxidative phase, fructose-6P => ribose-5P (M00007)
- Entner-Doudoroff pathway, glucose-6P => glyceraldehyde-3P + pyruvate (M00008)

## Related pathways
- Glycolysis / Gluconeogenesis; Pentose and glucuronate interconversions; Galactose metabolism; Purine metabolism; Pyrimidine metabolism; Histidine metabolism; Glyoxylate and dicarboxylate metabolism; Vitamin B6 metabolism
